L-lysine degradation via saccharopine pathway in Grimontia hollisae CIP 101886

Class: Amino-acid degradation. Proteins placed by automatic annotation (unreviewed entries).

Sub-pathway: glutaryl-CoA from L-lysine
Step 6 of 6: dihydrolipoyllysine-residue succinyltransferase (EC 2.3.1.61). Genes: VHA_003196 (D0IBR9)
  N(6)-[(R)-dihydrolipoyl]-L-lysyl-[protein] + succinyl-CoA = N(6)-[(R)-S(8)-succinyldihydrolipoyl]-L-lysyl-[protein] + CoA [RHEA:15213]
